Nitrogen metabolism - Bacteroides zhangwenhongii
KEGG pathway bza00910
Organism: Bacteroides zhangwenhongii (Prokaryotes > Bacteria > Bacteroidota > Bacteroides)
Projected from a reference pathway through KEGG orthologs, so not all of it need apply to this organism.
Only part of this genome's gene assignments is listed here.
Class: Metabolism > Energy metabolism

Reactions:
* L-Glutamate <=> Ammonia. L-Glutamate + NADP+ + H2O <=> 2-Oxoglutarate + Ammonia + NADPH + H+ (R00248, EC 1.4.1.13). Catalysed by glutamate synthase (NADPH) large chain: gltB (ACNOHN_15210).
* L-Glutamine => L-Glutamate. 2 L-Glutamate + NADP+ <=> L-Glutamine + 2-Oxoglutarate + NADPH + H+ (R00114, EC 1.4.1.13). Catalysed by glutamate synthase (NADPH) large chain: gltB.
* Hydroxylamine => Ammonia. Ammonia + NAD+ + H2O <=> Hydroxylamine + NADH + H+ (R00143, EC 1.7.99.1). Catalysed by hydroxylamine reductase: hcp (ACNOHN_16325).
